Exchange and demand reactions in Borrelia turicatae 91E135
Subsystem of EMBL GEMs Borrelia turicatae 91E135, a genome-scale metabolic model of Borrelia turicatae 91E135. It holds 92 reactions.

Boundary reactions, extracellular space, both ways: H2O; H+; L-Leucine; 3-Oxoadipate; 4-Aminobenzoate; 4-Hydroxy-L-threonine; Chloride; L-alanine-D-glutamate-meso-2,6-diaminoheptanedioate-D-alanine; Acetaldehyde; N-Acetyl-D-glucosamine; Choline; N-Acetyl-D-mannosamine; Phosphate; Riboflavin; Ammonium; Adenine; Aminoimidazole-riboside; L-Asparagine; D-Alanine; L-Glutamine; L-Threonine; L-Arginine; AMP; Cys-Gly; Maltose; N-Acetyl-D-glucosamine(anhydrous)N-Acetylmuramic acid; L-Lysine; Ornithine; L-Aspartate; L-Phenylalanine; Potassium; L-Proline; Butyrate (n-C4:0); Benzoate; Calcium; Cellulose (n=6 repeating units); Chorismate; N,N'-diacetylchitobiose; Citrate; Magnesium; Mn2+; Co2+; Zinc; Succinate; CMP; CO2; Coenzyme A; Cu2+; O2; L-Glutamate; Deoxyadenosine; Deoxycytidine; D-Lactate; DTMP; Ethanolamine; Fe2+; Folate; D-Fructose; Fumarate; Sn-Glycero-3-phosphocholine; Sn-Glycero-3-phosphoethanolamine; Glycerophosphoglycerol; Sn-Glycero-3-phospho-1-inositol; Glycerophosphoserine; Glycerol 3-phosphate; D-Glyceraldehyde; Glycine betaine; Glycerol; Guanine; Hydrogen sulfide; L-Histidine; Hypoxanthine; L-Isoleucine; Myo-Inositol; D-Mannose; L-Methionine; Undecaprenyl diphosphate; Nicotinate; Nitrite; UMP; (R)-Pantothenate; L-Prolinylglycine; Sulfate; L-Tryptophan; L-Tyrosine; L-Valine; Urea; Thiamin; Trehalose; Undecaprenyl phosphate; Xanthine.
Boundary reactions, cytosol, leaves the system: 4-hydroxy-5-methyl-3(2H)-furanone.